Hydrogen sulfide biosynthesis in Saccharopolyspora rhizosphaerae

Class: Sulfur metabolism. Proteins placed by automatic annotation (unreviewed entries).

Sub-pathway: sulfite from sulfate
Step 2 of 3: adenylyl-sulfate kinase (EC 2.7.1.25). Genes: cysC (EIL87_06990, A0A3R8P2A3), cysC (EIL87_12725, A0A426JU84)
  adenosine 5'-phosphosulfate + ATP = 3'-phosphoadenylyl sulfate + ADP + H(+) [RHEA:24152]
